# Protein translocation > nucleus > nucleocytoplasmic transport > cargo receptor activities > import karyopherin (IMB3)

Organism: Micromonas commoda
Source: MapMan bin assignment (PLAZA 5.0)

Genes assigned to this bin (1):
- MCO09G240

Identifier: 23.5.1.2.4
Parent bin: Protein translocation > nucleus > nucleocytoplasmic transport > cargo receptor activities
